Hexose metabolism in Asarcornis scutulata

Class: Carbohydrate metabolism. Proteins placed by automatic annotation (unreviewed entries).

Member: aldose 1-epimerase (EC 5.1.3.3). Genes: Galm (ASASCU_R09024, A0A7K7L0J3)
  alpha-D-glucose = beta-D-glucose [RHEA:10264]
  alpha-D-galactose = beta-D-galactose [RHEA:28675]
Member: hexokinase (EC 2.7.1.1); glucokinase (EC 2.7.1.2). Genes: Hk1_1 (ASASCU_R00640, A0A7K7KU01), Hk1_0 (ASASCU_R00621, A0A7K7KU66), Hk2_0 (ASASCU_R04028, A0A7K7L0I9), Hk2_1 (ASASCU_R13649, A0A7K7L9J5)
  D-glucose + ATP = D-glucose 6-phosphate + ADP + H(+) [RHEA:17825]
  a D-hexose + ATP = a D-hexose 6-phosphate + ADP + H(+) [RHEA:22740]
  D-fructose + ATP = D-fructose 6-phosphate + ADP + H(+) [RHEA:16125]
Member: hexokinase (EC 2.7.1.1); glucokinase (EC 2.7.1.2). Genes: Gck (ASASCU_R15019, A0A7K7L9H1)
  D-glucose + ATP = D-glucose 6-phosphate + ADP + H(+) [RHEA:17825]
  a D-hexose + ATP = a D-hexose 6-phosphate + ADP + H(+) [RHEA:22740]
  D-fructose + ATP = D-fructose 6-phosphate + ADP + H(+) [RHEA:16125]
  D-mannose + ATP = D-mannose 6-phosphate + ADP + H(+) [RHEA:11028]
